XMP biosynthesis via de novo pathway in Morella rubra

Class: Purine metabolism. Proteins placed by automatic annotation (unreviewed entries).

Sub-pathway: XMP from IMP
Step 1 of 1: IMP dehydrogenase (EC 1.1.1.205). Genes: CJ030_MR4G014246 (A0A6A1W229)
  IMP + NAD(+) + H2O = XMP + NADH + H(+) [RHEA:11708]
